Gluconeogenesis in Amblyomma maculatum

Class: Carbohydrate biosynthesis. Proteins placed by automatic annotation (unreviewed entries).

Member: fructose-bisphosphatase (EC 3.1.3.11). Genes: G3MQ19
  beta-D-fructose 1,6-bisphosphate + H2O = beta-D-fructose 6-phosphate + phosphate [RHEA:11064]
Member: triose-phosphate isomerase (EC 5.3.1.1). Genes: G3MMH0, G3MMH1
  D-glyceraldehyde 3-phosphate = dihydroxyacetone phosphate [RHEA:18585]
Other members. Genes: G3MFG5, G3MM53
